Phosphatidylinositol signaling system - Callithrix jacchus (white-tufted-ear marmoset)
KEGG pathway cjc04070
Organism: Callithrix jacchus (white-tufted-ear marmoset) (Eukaryotes > Animals > Mammals > Primates)
Genes are placed on KEGG's reference pathway by orthology. The organism may not use every step.
Class: Environmental Information Processing > Signal transduction

Reactions:
  1D-myo-Inositol 3-phosphate => myo-Inositol. 1D-myo-Inositol 3-phosphate + H2O <=> myo-Inositol + Orthophosphate (R01187, EC 3.1.3.25). Catalysed by myo-inositol-1(or 4)-monophosphatase: IMPA1 (100393960), IMPA2 (100414693).
  myo-Inositol + CDP-diacylglycerol => 1-Phosphatidyl-D-myo-inositol. CDP-diacylglycerol + myo-Inositol <=> CMP + 1-Phosphatidyl-D-myo-inositol (R01802, EC 2.7.8.11). Catalysed by CDP-diacylglycerol--inositol 3-phosphatidyltransferase: CDIPT (100398398).
  1-Phosphatidyl-D-myo-inositol => 1,2-Diacyl-sn-glycerol + Inositol 1-phosphate. 1-Phosphatidyl-D-myo-inositol + H2O <=> Inositol 1-phosphate + 1,2-Diacyl-sn-glycerol (R03332, EC 3.1.4.11). Catalysed by phosphatidylinositol phospholipase C, gamma-1: PLCG1 (100397497); phosphatidylinositol phospholipase C, delta: PLCD3 (100395085), PLCD4 (100408539), PLCD1 (100408597); phosphatidylinositol phospholipase C, beta: PLCB2 (100386921), PLCB3 (100400803), PLCB1 (100409716), PLCB4 (100410075); phosphatidylinositol phospholipase C, gamma-2: PLCG2 (100390347); phosphatidylinositol phospholipase C, epsilon: PLCE1 (100385383); phosphatidylinositol phospholipase C, zeta: PLCZ1 (100406733).
  Inositol 1-phosphate => myo-Inositol. Inositol 1-phosphate + H2O <=> myo-Inositol + Orthophosphate (R01185, EC 3.1.3.25). Catalysed by myo-inositol-1(or 4)-monophosphatase: IMPA1, IMPA2.
  1,2-Diacyl-sn-glycerol => Phosphatidate. ATP + 1,2-Diacyl-sn-glycerol <=> ADP + Phosphatidate (R02240, EC 2.7.1.107). Catalysed by diacylglycerol kinase (ATP): DGKH (100386535), DGKK (100390728), DGKG (100390807), DGKB (100394266), DGKE (100395461), DGKD (100400766), DGKA (100405635), DGKI (100409038), DGKQ (100415079), DGKZ (100415148).
  Phosphatidate => CDP-diacylglycerol. CTP + Phosphatidate <=> Diphosphate + CDP-diacylglycerol (R01799, EC 2.7.7.41). Catalysed by phosphatidate cytidylyltransferase: CDS1 (100410174), CDS2 (100415702).
  1-Phosphatidyl-D-myo-inositol => 1-Phosphatidyl-1D-myo-inositol 4-phosphate. ATP + 1-Phosphatidyl-D-myo-inositol <=> ADP + 1-Phosphatidyl-1D-myo-inositol 4-phosphate (R03361, EC 2.7.1.67). Catalysed by phosphatidylinositol 4-kinase A: PI4KA (100390564); phosphatidylinositol 4-kinase type 2: PI4K2A (100404089), PI4K2B (100408979); phosphatidylinositol 4-kinase B: PI4KB (100386139).
  1-Phosphatidyl-1D-myo-inositol 4-phosphate => 1-Phosphatidyl-D-myo-inositol 4,5-bisphosphate. ATP + 1-Phosphatidyl-1D-myo-inositol 4-phosphate <=> ADP + 1-Phosphatidyl-D-myo-inositol 4,5-bisphosphate (R03469, EC 2.7.1.68). Catalysed by 1-phosphatidylinositol-4-phosphate 5-kinase: PIP5K1C (100397115), PIP5K1A (100398080), PIP5K1B (100398292).
  1-Phosphatidyl-D-myo-inositol 4,5-bisphosphate => D-myo-Inositol 1,4,5-trisphosphate + 1,2-Diacyl-sn-glycerol. 1-Phosphatidyl-D-myo-inositol 4,5-bisphosphate + H2O <=> D-myo-Inositol 1,4,5-trisphosphate + 1,2-Diacyl-sn-glycerol (R03435, EC 3.1.4.11). Catalysed by phosphatidylinositol phospholipase C, gamma-1: PLCG1; phosphatidylinositol phospholipase C, delta: PLCD3, PLCD4, PLCD1; phosphatidylinositol phospholipase C, beta: PLCB2, PLCB3, PLCB1, PLCB4; phosphatidylinositol phospholipase C, gamma-2: PLCG2; phosphatidylinositol phospholipase C, epsilon: PLCE1; phosphatidylinositol phospholipase C, zeta: PLCZ1.
  D-myo-Inositol 1,4,5-trisphosphate => 1D-myo-Inositol 1,4-bisphosphate. D-myo-Inositol 1,4,5-trisphosphate + H2O <=> 1D-myo-Inositol 1,4-bisphosphate + Orthophosphate (R03394, EC 3.1.3.56). Catalysed by inositol polyphosphate 5-phosphatase INPP5A: INPP5A (100387531).
  1D-myo-Inositol 1,4-bisphosphate => myo-Inositol 4-phosphate. 1D-myo-Inositol 1,3,4-trisphosphate + H2O <=> D-myo-Inositol 3,4-bisphosphate + Orthophosphate (R03427, EC 3.1.3.57). Catalysed by inositol polyphosphate 1-phosphatase: INPP1 (100399314).
  myo-Inositol 4-phosphate => myo-Inositol. myo-Inositol 4-phosphate + H2O <=> myo-Inositol + Orthophosphate (R01186, EC 3.1.3.25). Catalysed by myo-inositol-1(or 4)-monophosphatase: IMPA1, IMPA2.
  D-myo-Inositol 1,4,5-trisphosphate => 1D-myo-Inositol 1,3,4,5-tetrakisphosphate. ATP + D-myo-Inositol 1,4,5-trisphosphate <=> ADP + 1D-myo-Inositol 1,3,4,5-tetrakisphosphate (R03433, EC 2.7.1.127). Catalysed by 1D-myo-inositol-triphosphate 3-kinase: ITPKC (100392537), ITPKB (100400613), ITPKA (100404440).
  1D-myo-Inositol 1,3,4,5-tetrakisphosphate => 1D-myo-Inositol 1,3,4-trisphosphate. 1D-myo-Inositol 1,3,4,5-tetrakisphosphate + H2O <=> 1D-myo-Inositol 1,3,4-trisphosphate + Orthophosphate (R03430, EC 3.1.3.56). Catalysed by inositol polyphosphate 5-phosphatase INPP5A: INPP5A.
  1D-myo-Inositol 1,3,4-trisphosphate => D-myo-Inositol 3,4-bisphosphate. 1D-myo-Inositol 1,4-bisphosphate + H2O <=> myo-Inositol 4-phosphate + Orthophosphate (R03393, EC 3.1.3.57). Catalysed by inositol polyphosphate 1-phosphatase: INPP1.
  1D-myo-Inositol 1,3,4-trisphosphate => 1D-myo-Inositol 1,3,4,6-tetrakisphosphate. ATP + 1D-myo-Inositol 1,3,4-trisphosphate <=> ADP + 1D-myo-Inositol 1,3,4,6-tetrakisphosphate (R03429, EC 2.7.1.159). Catalysed by inositol-1,3,4-trisphosphate 5/6-kinase / inositol-tetrakisphosphate 1-kinase: ITPK1 (100396941).
  1D-myo-Inositol 1,3,4,6-tetrakisphosphate => 1D-myo-Inositol 1,3,4,5,6-pentakisphosphate. ATP + 1D-myo-Inositol 1,3,4,6-tetrakisphosphate <=> ADP + 1D-myo-Inositol 1,3,4,5,6-pentakisphosphate (R03478, EC 2.7.1.140). Catalysed by inositol-polyphosphate multikinase: IPMK (100415637).
  1D-myo-Inositol 1,3,4,5,6-pentakisphosphate => Phytic acid. Phytic acid + ADP <=> 1D-myo-Inositol 1,3,4,5,6-pentakisphosphate + ATP (R05202, EC 2.7.1.158). Catalysed by inositol-pentakisphosphate 2-kinase: IPPK (100414925).
  Phytic acid => 1-Diphosinositol pentakisphosphate. ATP + Phytic acid <=> ADP + 1-Diphosinositol pentakisphosphate (R05799, EC 2.7.4.24). Catalysed by inositol-hexakisphosphate/diphosphoinositol-pentakisphosphate 1-kinase: PPIP5K1 (100385007), PPIP5K2 (100394564).
  1-Diphosinositol pentakisphosphate => 1D-myo-Inositol 1,5-bis(diphosphate) 2,3,4,6-tetrakisphosphate. ATP + 1-Diphosinositol pentakisphosphate <=> ADP + 1D-myo-Inositol 1,5-bis(diphosphate) 2,3,4,6-tetrakisphosphate (R10548, EC 2.7.4.21). Catalysed by inositol-hexakisphosphate 5-kinase: IP6K2 (100386118), IP6K3 (100391562), IP6K1 (100398298).
  Phytic acid => 5-PP-InsP5. ATP + Phytic acid <=> ADP + 5-PP-InsP5 (R09087, EC 2.7.4.21). Catalysed by inositol-hexakisphosphate 5-kinase: IP6K2, IP6K3, IP6K1.
  5-PP-InsP5 => 1D-myo-Inositol 1,5-bis(diphosphate) 2,3,4,6-tetrakisphosphate. ATP + 5-PP-InsP5 <=> ADP + 1D-myo-Inositol 1,5-bis(diphosphate) 2,3,4,6-tetrakisphosphate (R08964, EC 2.7.4.24). Catalysed by inositol-hexakisphosphate/diphosphoinositol-pentakisphosphate 1-kinase: PPIP5K1, PPIP5K2.
  1D-myo-Inositol 1,3,4-trisphosphate => D-myo-Inositol 1,3-bisphosphate. 1D-myo-Inositol 1,3,4-trisphosphate + H2O <=> D-myo-Inositol 1,3-bisphosphate + Orthophosphate (R10950, EC 3.1.3.66). Catalysed by inositol polyphosphate-4-phosphatase: INPP4A (100396234), INPP4B (100408233).
  D-myo-Inositol 1,3-bisphosphate => Inositol 1-phosphate. D-myo-Inositol 1,3-bisphosphate + H2O <=> Inositol 1-phosphate + Orthophosphate (R03330, EC 3.1.3.64). Catalysed by myotubularin: MTM1 (100387480).
  1D-myo-Inositol 1,3,4,5-tetrakisphosphate => 1D-myo-Inositol 1,3,4,5,6-pentakisphosphate. ATP + 1D-myo-Inositol 1,3,4,5-tetrakisphosphate <=> ADP + 1D-myo-Inositol 1,3,4,5,6-pentakisphosphate (R10953, EC 2.7.1.151). Catalysed by inositol-polyphosphate multikinase: IPMK.
  D-myo-Inositol 1,4,5-trisphosphate => 1D-myo-Inositol 1,4,5,6-tetrakisphosphate. ATP + D-myo-Inositol 1,4,5-trisphosphate <=> ADP + 1D-myo-Inositol 1,4,5,6-tetrakisphosphate (R05800, EC 2.7.1.151). Catalysed by inositol-polyphosphate multikinase: IPMK.
  1D-myo-Inositol 1,4,5,6-tetrakisphosphate => 1D-myo-Inositol 1,3,4,5,6-pentakisphosphate. ATP + 1D-myo-Inositol 1,4,5,6-tetrakisphosphate <=> ADP + 1D-myo-Inositol 1,3,4,5,6-pentakisphosphate (R05801, EC 2.7.1.151). Catalysed by inositol-polyphosphate multikinase: IPMK.
  1-Phosphatidyl-D-myo-inositol 4,5-bisphosphate => 1-Phosphatidyl-1D-myo-inositol 4-phosphate. 1-Phosphatidyl-D-myo-inositol 4,5-bisphosphate + H2O <=> 1-Phosphatidyl-1D-myo-inositol 4-phosphate + Orthophosphate (R04404, EC 3.1.3.36). Catalysed by inositol polyphosphate 5-phosphatase INPP5B/F: INPP5B (100393539), OCRL (100415106); inositol polyphosphate 5-phosphatase INPP5E: INPP5E (100399977); synaptojanin: SYNJ1 (100395303), SYNJ2 (100400862).
  1-Phosphatidyl-1D-myo-inositol 4-phosphate => 1-Phosphatidyl-1D-myo-inositol 3,4-bisphosphate. ATP + 1-Phosphatidyl-1D-myo-inositol 4-phosphate <=> ADP + 1-Phosphatidyl-1D-myo-inositol 3,4-bisphosphate (R05795, EC 2.7.1.154). Catalysed by phosphatidylinositol-4-phosphate 3-kinase: PIK3C2A (100399595), PIK3C2B (100401093), PIK3C2G (100408183); phosphoinositide-3-kinase regulatory subunit alpha/beta/delta: PIK3R1 (100392639), PIK3R2 (100406689), PIK3R3 (100414659).
  1-Phosphatidyl-1D-myo-inositol 3,4-bisphosphate => 1-Phosphatidyl-1D-myo-inositol 3-phosphate. D-myo-Inositol 3,4-bisphosphate + H2O <=> 1D-myo-Inositol 3-phosphate + Orthophosphate (R04372, EC 3.1.3.66). Catalysed by inositol polyphosphate-4-phosphatase: INPP4A, INPP4B.
  1-Phosphatidyl-1D-myo-inositol 3-phosphate => 1-Phosphatidyl-D-myo-inositol. 1-Phosphatidyl-1D-myo-inositol 3-phosphate + H2O <=> 1-Phosphatidyl-D-myo-inositol + Orthophosphate (R03363, EC 3.1.3.64, 3.1.3.67). Catalysed by myotubularin: MTM1; phosphatidylinositol-3,4,5-trisphosphate 3-phosphatase and dual-specificity protein phosphatase PTEN: PTEN (100393460).
  1-Phosphatidyl-D-myo-inositol => 1-Phosphatidyl-1D-myo-inositol 3-phosphate. ATP + 1-Phosphatidyl-D-myo-inositol <=> ADP + 1-Phosphatidyl-1D-myo-inositol 3-phosphate (R03362, EC 2.7.1.137, 2.7.1.154). Catalysed by phosphatidylinositol 3-kinase: PIK3C3 (100414570); phosphatidylinositol-4-phosphate 3-kinase: PIK3C2A, PIK3C2B, PIK3C2G; phosphoinositide-3-kinase regulatory subunit alpha/beta/delta: PIK3R1, PIK3R2, PIK3R3.
  1-Phosphatidyl-1D-myo-inositol 3-phosphate => 1-Phosphatidyl-1D-myo-inositol 3,5-bisphosphate. ATP + 1-Phosphatidyl-1D-myo-inositol 3-phosphate <=> ADP + 1-Phosphatidyl-1D-myo-inositol 3,5-bisphosphate (R05802, EC 2.7.1.150). Catalysed by 1-phosphatidylinositol-3-phosphate 5-kinase: PIKFYVE (100415724).
  1-Phosphatidyl-1D-myo-inositol 3,5-bisphosphate => 1-Phosphatidyl-1D-myo-inositol 5-phosphate. 1-Phosphatidyl-1D-myo-inositol 3,5-bisphosphate + H2O <=> 1-Phosphatidyl-1D-myo-inositol 5-phosphate + Orthophosphate (R10928, EC 3.1.3.95). Catalysed by myotubularin: MTM1; myotubularin-related protein 1/2: MTMR1 (100388332), MTMR2 (100404569); myotubularin-related protein 3/4: MTMR3 (100386598), MTMR4 (100413559); myotubularin-related protein 6/7/8: MTMR6 (100385223), 100388499, MTMR8 (100394595), MTMR7 (100414691); myotubularin-related protein 14: MTMR14 (100397575).
  1-Phosphatidyl-1D-myo-inositol 5-phosphate => 1-Phosphatidyl-D-myo-inositol 4,5-bisphosphate. ATP + 1-Phosphatidyl-1D-myo-inositol 5-phosphate <=> ADP + 1-Phosphatidyl-D-myo-inositol 4,5-bisphosphate (R05803, EC 2.7.1.149). Catalysed by 1-phosphatidylinositol-5-phosphate 4-kinase: PIP4K2C (100386434), PIP4K2A (100386767), PIP4K2B (100413425).
  1-Phosphatidyl-D-myo-inositol 4,5-bisphosphate => Phosphatidylinositol-3,4,5-trisphosphate. ATP + 1-Phosphatidyl-D-myo-inositol 4,5-bisphosphate <=> ADP + Phosphatidylinositol-3,4,5-trisphosphate (R04545, EC 2.7.1.153). Catalysed by phosphatidylinositol-4,5-bisphosphate 3-kinase catalytic subunit alpha/beta/delta: PIK3CB (100391655), PIK3CD (100398849), PIK3CA (100403494); phosphoinositide-3-kinase regulatory subunit alpha/beta/delta: PIK3R1, PIK3R2, PIK3R3.
  Phosphatidylinositol-3,4,5-trisphosphate => 1-Phosphatidyl-D-myo-inositol 4,5-bisphosphate. Phosphatidylinositol-3,4,5-trisphosphate + H2O <=> 1-Phosphatidyl-D-myo-inositol 4,5-bisphosphate + Orthophosphate (R04513, EC 3.1.3.67). Catalysed by phosphatidylinositol-3,4,5-trisphosphate 3-phosphatase and dual-specificity protein phosphatase PTEN: PTEN.
  1-Phosphatidyl-D-myo-inositol 4,5-bisphosphate => 1-Phosphatidyl-1D-myo-inositol 5-phosphate. 1-Phosphatidyl-D-myo-inositol 4,5-bisphosphate + H2O <=> 1-Phosphatidyl-1D-myo-inositol 5-phosphate + Orthophosphate (R08981, EC 3.1.3.78). Catalysed by phosphatidylinositol-4,5-bisphosphate 4-phosphatase: PIP4P1 (100402264), PIP4P2 (100407390).
  Phosphatidylinositol-3,4,5-trisphosphate => 1-Phosphatidyl-1D-myo-inositol 3,4-bisphosphate. Phosphatidylinositol-3,4,5-trisphosphate + H2O <=> 1-Phosphatidyl-1D-myo-inositol 3,4-bisphosphate + Orthophosphate (R09827, EC 3.1.3.36, 3.1.3.86). Catalysed by inositol polyphosphate 5-phosphatase INPP5B/F: INPP5B, OCRL; phosphatidylinositol-3,4,5-trisphosphate 5-phosphatase 1: INPP5D (100400043); phosphatidylinositol-3,4,5-trisphosphate 5-phosphatase 2: INPPL1 (100396447); inositol polyphosphate 5-phosphatase INPP5E: INPP5E; synaptojanin: SYNJ1, SYNJ2.
  1-Phosphatidyl-1D-myo-inositol 3,4-bisphosphate => 1-Phosphatidyl-1D-myo-inositol 4-phosphate. 1-Phosphatidyl-1D-myo-inositol 3,4-bisphosphate + H2O <=> 1-Phosphatidyl-1D-myo-inositol 4-phosphate + Orthophosphate (R06875, EC 3.1.3.64). Catalysed by myotubularin: MTM1.
  1-Phosphatidyl-1D-myo-inositol 4-phosphate => 1,2-Diacyl-sn-glycerol + 1D-myo-Inositol 1,4-bisphosphate. 1-Phosphatidyl-1D-myo-inositol 4-phosphate + H2O <=> 1D-myo-Inositol 1,4-bisphosphate + 1,2-Diacyl-sn-glycerol (R10952, EC 3.1.4.11). Catalysed by phosphatidylinositol phospholipase C, gamma-1: PLCG1; phosphatidylinositol phospholipase C, delta: PLCD3, PLCD4, PLCD1; phosphatidylinositol phospholipase C, beta: PLCB2, PLCB3, PLCB1, PLCB4; phosphatidylinositol phospholipase C, gamma-2: PLCG2; phosphatidylinositol phospholipase C, epsilon: PLCE1; phosphatidylinositol phospholipase C, zeta: PLCZ1.
  1-Phosphatidyl-1D-myo-inositol 4-phosphate => 1-Phosphatidyl-D-myo-inositol. 1-Phosphatidyl-1D-myo-inositol 4-phosphate + H2O <=> 1-Phosphatidyl-D-myo-inositol + Orthophosphate (R11680, EC 3.1.3.-). Catalysed by phosphatidylinositol 4-phosphatase: SACM1L (100395275); phosphatidylinositol 4-phosphatase: INPP5F (100386345).
  1-Phosphatidyl-D-myo-inositol => 1-Phosphatidyl-1D-myo-inositol 5-phosphate. ATP + 1-Phosphatidyl-D-myo-inositol <=> ADP + 1-Phosphatidyl-1D-myo-inositol 5-phosphate (R10951, EC 2.7.1.150). Catalysed by 1-phosphatidylinositol-3-phosphate 5-kinase: PIKFYVE.

Other genes on the map:
  CALM2 (100386819): calmodulin-2 isoform X2 [K02183]
  CALM1 (100390180): calmodulin-1 [K02183]
  CALML6 (100392199): calmodulin-like protein 6 isoform X1 [K02183]
  CALML4 (100396690): calmodulin-like protein 4 isoform X2 [K02183]
  CALM3 (100406081): calmodulin-3 [K02183]
  CALML5 (100407929): calmodulin like 5 [K02183]
  CALML3 (100408289): calmodulin-like protein 3 [K02183]
  CALML5 (108592443): calmodulin-like protein 5 [K02183]
  118148021: calmodulin-1-like [K02183]
  PRKCA (100391814): protein kinase C alpha type [K02677; EC 2.7.11.13]
  ITPR1 (100385763): inositol 1,4,5-trisphosphate receptor type 1 [K04958]
  ITPR2 (118144170): inositol 1,4,5-trisphosphate receptor type 2 isoform X1 [K04959]
  100390843: inositol 1,4,5-trisphosphate receptor type 3 isoform X1 [K04960]
  BPNT2 (100395037): Golgi-resident adenosine 3',5'-bisphosphate 3'-phosphatase isoform X1 [K15759; EC 3.1.3.7]
  PRKCB (100410136): protein kinase C beta type isoform X1 [K19662; EC 2.7.11.13]
  PRKCG (100404028): protein kinase C gamma type isoform X1 [K19663; EC 2.7.11.13]
